Organism: Homo sapiens
Evidence: text mining, prediction, high-throughput screens or automatic expansion of pathway diagrams; not curated as such by hand

Text-mined or predicted regulation:
- RHOA (Transforming protein RhoA) acts on [this gene product] [REACH; PMID 28672880]
- GATA4 (Transcription factor GATA-4) induces transcription of [this gene product] [ExTRI, GEREDB; PMID 10477291, 12384280, 22532871]
- IRF9 (Interferon regulatory factor 9) induces transcription of [this gene product] [ExTRI; PMID 22626811]
- JUN (Transcription factor Jun) induces transcription of [this gene product] [ENCODE-proximal, ExTRI; PMID 24515436]
- NFKB1 complex induces transcription of [this gene product] [ExTRI; PMID 22085644]
- NFKB1+NFKB2 complex induces transcription of [this gene product] [ExTRI; PMID 22085644]
- NFKB1+REL complex induces transcription of [this gene product] [ExTRI; PMID 22085644]
- NFKB1+RELA complex induces transcription of [this gene product] [ExTRI; PMID 22085644]
- NFKB1+RELB complex induces transcription of [this gene product] [ExTRI; PMID 22085644]
- NFKB2 complex induces transcription of [this gene product] [ExTRI; PMID 22085644]
- NFKB2+REL complex induces transcription of [this gene product] [ExTRI; PMID 22085644]
- NFKB2+RELA complex induces transcription of [this gene product] [ExTRI; PMID 22085644]
- NFKB2+RELB complex induces transcription of [this gene product] [ExTRI; PMID 22085644]
- REL complex induces transcription of [this gene product] [ExTRI; PMID 22085644]
- RELA complex induces transcription of [this gene product] [ExTRI; PMID 22085644]
- RELA+RELB complex induces transcription of [this gene product] [ExTRI; PMID 22085644]
- RELB complex induces transcription of [this gene product] [ExTRI; PMID 22085644]
- REL+RELA complex induces transcription of [this gene product] [ExTRI; PMID 22085644]
- REL+RELB complex induces transcription of [this gene product] [ExTRI; PMID 22085644]
- SMAD4 (SMAD family member 4) induces transcription of [this gene product] [TFactS, DoRothEA confidence D; PMID 11139470]
- SSRP1 (FACT complex subunit SSRP1) induces transcription of [this gene product] [ExTRI; PMID 22016770]
- STAT2 (Signal transducer and activator of transcription 2) induces transcription of [this gene product] [ExTRI; PMID 22626811]
- Transcription factors without a cited paper, each regulates transcription of [this gene product]: CEBPA [JASPAR, PAZAR, DoRothEA confidence C]; CTCF, GATA3 [PAZAR, DoRothEA confidence D]; EGR1, SMAD1 [RegNetwork, TRED, DoRothEA confidence D]; ESR1, FOS, GATA2, JUND, NR3C1 [ENCODE-proximal]; FOXA1 [ENCODE-proximal, HOCOMOCO, PAZAR, DoRothEA confidence C]; LHX2, TEAD2 [ReMap, DoRothEA confidence D]
- Phosphorylation at Thr102 by RHOA [REACH; PMID 28672880]

Target: ANKRD1
Identifier: Q15327
Protein name: Ankyrin repeat domain-containing protein 1